1,4-dihydroxy-2-naphthoate biosynthesis in Marivirga tractuosa DSM 4126

Class: Quinol/quinone metabolism. Proteins placed by automatic annotation (unreviewed entries).

Sub-pathway: 1,4-dihydroxy-2-naphthoate from chorismate
Step 2 of 7: 2-succinyl-5-enolpyruvyl-6-hydroxy-3-cyclohexene-1-carboxylic-acid synthase (EC 2.2.1.9). Genes: menD (Ftrac_3778, E4TR93)
  isochorismate + 2-oxoglutarate + H(+) = 5-enolpyruvoyl-6-hydroxy-2-succinyl-cyclohex-3-ene-1-carboxylate + CO2 [RHEA:25593]
Step 6 of 7: 1,4-dihydroxy-2-naphthoyl-CoA synthase (EC 4.1.3.36). Genes: menB (Ftrac_3777, E4TR92)
  2-succinylbenzoyl-CoA + H(+) = 1,4-dihydroxy-2-naphthoyl-CoA + H2O [RHEA:26562]
